One subsystem of EMBL GEMs actinobacterium LLX17, a genome-scale metabolic model of actinobacterium LLX17: 44 reactions and 11 genes.
The model file names no subsystems; reactions are grouped by the subsystem or pathway that their identifiers have in BiGG, VMH, KEGG or MetaCyc, so a group may be only a fragment of its pathway.

- 2-Acyl-sn-glycero-3-phosphoethanolamine (n-C12:0) + ATP + Dodecanoate (n-C12:0) → AMP + Phosphatidylethanolamine (didodecanoyl, n-C12:0) + Diphosphate in the cytosol. 2-acyl-glycerophospho-ethanolamine acyltransferase (n-C12:0), no gene assigned.
- 2-Acyl-sn-glycero-3-phosphoethanolamine (n-C14:0) + ATP + Tetradecanoate (n-C14:0) → AMP + Phosphatidylethanolamine (ditetradecanoyl, n-C14:0) + Diphosphate in the cytosol. 2-acyl-glycerophospho-ethanolamine acyltransferase (n-C14:0), no gene assigned.
- 2-Acyl-sn-glycero-3-phosphoethanolamine (n-C14:1) + ATP + Tetradecenoate (n-C14:1) → AMP + Phosphatidylethanolamine (ditetradec-7-enoyl, n-C14:1) + Diphosphate in the cytosol. 2-acyl-glycerophospho-ethanolamine acyltransferase (n-C14:1), no gene assigned.
- 2-Acyl-sn-glycero-3-phosphoethanolamine (n-C16:1) + ATP + Hexadecenoate (n-C16:1) → AMP + Phosphatidylethanolamine (dihexadec-9enoyl, n-C16:1) + Diphosphate in the cytosol. 2-acyl-glycerophospho-ethanolamine acyltransferase (n-C16:1), no gene assigned.
- 2-Acyl-sn-glycero-3-phosphoethanolamine (n-C18:0) + ATP + Octadecanoate (n-C18:0) → AMP + Phosphatidylethanolamine (dioctadecanoyl, n-C18:0) + Diphosphate in the cytosol. 2-acyl-glycerophospho-ethanolamine acyltransferase (n-C18:0) (EC 2.3.1.40), no gene assigned.
- 2-Acyl-sn-glycero-3-phosphoethanolamine (n-C18:1) + ATP + Octadecenoate (n-C18:1) → AMP + Phosphatidylethanolamine (dioctadec-11-enoyl, n-C18:1) + Diphosphate in the cytosol. 2-acyl-glycerophospho-ethanolamine acyltransferase (n-C18:1), no gene assigned.
- 2-Acyl-sn-glycero-3-phosphoglycerol (n-C14:0) + ATP + Tetradecanoate (n-C14:0) → AMP + Phosphatidylglycerol (ditetradecanoyl, n-C14:0) + Diphosphate in the cytosol. 2-acyl-glycerophospho-glycerol acyltransferase (n-C14:0), no gene assigned.
- 2-Acyl-sn-glycero-3-phosphoglycerol (n-C14:1) + ATP + Tetradecenoate (n-C14:1) → AMP + Phosphatidylglycerol (ditetradec-7-enoyl, n-C14:1) + Diphosphate in the cytosol. 2-acyl-glycerophospho-glycerol acyltransferase (n-C14:1), no gene assigned.
- 2-Acyl-sn-glycero-3-phosphoglycerol (n-C16:1) + ATP + Hexadecenoate (n-C16:1) → AMP + Phosphatidylglycerol (dihexadec-9-enoyl, n-C16:1) + Diphosphate in the cytosol. 2-acyl-glycerophospho-glycerol acyltransferase (n-C16:1), no gene assigned.
- 2-Acyl-sn-glycero-3-phosphoglycerol (n-C18:0) + ATP + Octadecanoate (n-C18:0) → AMP + Phosphatidylglycerol (dioctadecanoyl, n-C18:0) + Diphosphate in the cytosol. 2-acyl-glycerophospho-glycerol acyltransferase (n-C18:0), no gene assigned.
- 2-Acyl-sn-glycero-3-phosphoglycerol (n-C18:1) + ATP + Octadecenoate (n-C18:1) → AMP + Phosphatidylglycerol (dioctadec-11-enoyl, n-C18:1) + Diphosphate in the cytosol. 2-acyl-glycerophospho-glycerol acyltransferase (n-C18:1), no gene assigned.
- 1,2-Diacyl-sn-glycerol (dihexadecanoyl, n-C16:0) + ATP → ADP + H+ + 1,2-dihexadecanoyl-sn-glycerol 3-phosphate in the cytosol. Diacylglycerol kinase (n-C16:0) (EC 2.7.1.107), encoded by WP_081692561.1.
- CTP + H+ + 1,2-dihexadecanoyl-sn-glycerol 3-phosphate → CDP-1,2-dihexadecanoylglycerol + Diphosphate in the cytosol. CDP-diacylglycerol synthetase (n-C16:0) (EC 2.7.7.41), encoded by WP_023646321.1.
- CDP-1,2-dihexadecanoylglycerol + Glycerol 3-phosphate → CMP + H+ + Phosphatidylglycerophosphate (dihexadecanoyl, n-C16:0) in the cytosol. Phosphatidylglycerol synthase (n-C16:0) (EC 2.7.8.5), encoded by WP_023646268.1 or WP_081692700.1.
- H2O + Phosphatidylglycerophosphate (dihexadecanoyl, n-C16:0) → Phosphatidylglycerol (dihexadecanoyl, n-C16:0) + Phosphate in the cytosol. Phosphatidylglycerol phosphate phosphatase (n-C16:0) (EC 3.1.3.27), no gene assigned.
- CDP-1,2-dihexadecanoylglycerol + L-Serine → CMP + H+ + Phosphatidylserine (dihexadecanoyl, n-C16:0) in the cytosol. Phosphatidylserine syntase (n-C16:0) (EC 2.7.8.8), no gene assigned.
- H+ + Phosphatidylserine (dihexadecanoyl, n-C16:0) → CO2 + Phosphatidylethanolamine (dihexadecanoyl, n-C16:0) in the cytosol. Phosphatidylserine decarboxylase (n-C16:0) (EC 4.1.1.65), no gene assigned.
- 1,2-Diacyl-sn-glycerol (dihexadec-9-enoyl, n-C16:1) + ATP → ADP + H+ + 1,2-dihexadec-9-enoyl-sn-glycerol 3-phosphate in the cytosol. Diacylglycerol kinase (n-C16:1), no gene assigned.
- 1,2-Diacyl-sn-glycerol (dioctadecanoyl, n-C18:0) + ATP → ADP + H+ + 1,2-dioctadecanoyl-sn-glycerol 3-phosphate in the cytosol. Diacylglycerol kinase (n-C18:0), no gene assigned.
- 1,2-Diacyl-sn-glycerol (dioctadec-11-enoyl, n-C18:1) + ATP → ADP + H+ + 1,2-dioctadec-11-enoyl-sn-glycerol 3-phosphate in the cytosol. Diacylglycerol kinase (n-C18:1), no gene assigned.
- Sn-Glycero-3-phosphoethanolamine + H2O → Ethanolamine + Glycerol 3-phosphate + H+ in the cytosol. Glycerophosphodiester phosphodiesterase (Glycerophosphoethanolamine) (EC 3.1.4.46), encoded by WP_023646104.1 or WP_023647589.1.
- Glycerol 3-phosphate + Palmitoyl-ACP (n-C16:0ACP) → 1-hexadecanoyl-sn-glycerol 3-phosphate + Acyl carrier protein in the cytosol. Glycerol-3-phosphate acyltransferase (C16:0) (EC 2.3.1.15), no gene assigned.
- 1-hexadecanoyl-sn-glycerol 3-phosphate + Palmitoyl-ACP (n-C16:0ACP) → Acyl carrier protein + 1,2-dihexadecanoyl-sn-glycerol 3-phosphate in the cytosol. 1-hexadecanoyl-sn-glycerol 3-phosphate O-acyltransferase (n-C16:0) (EC 2.3.1.51), encoded by WP_023645071.1 or WP_023645744.1.
- Glycerol 3-phosphate + NAD+ ⇌ Dihydroxyacetone phosphate + H+ + NADH in the cytosol. Glycerol-3-phosphate dehydrogenase (NAD) (EC 1.1.1.94), encoded by WP_023645600.1 or WP_023646740.1.
- H2O + 1,2-dihexadec-9-enoyl-sn-glycerol 3-phosphate → 1,2-Diacyl-sn-glycerol (dihexadec-9-enoyl, n-C16:1) + Phosphate in the periplasm. Phosphatidate phosphatase (periplasmic, n-C16:1), no gene assigned.
- H2O + 1,2-dioctadecanoyl-sn-glycerol 3-phosphate → 1,2-Diacyl-sn-glycerol (dioctadecanoyl, n-C18:0) + Phosphate in the periplasm. Phosphatidate phosphatase (periplasmic, n-C18:0), no gene assigned.
- H2O + 1,2-dioctadec-11-enoyl-sn-glycerol 3-phosphate → 1,2-Diacyl-sn-glycerol (dioctadec-11-enoyl, n-C18:1) + Phosphate in the periplasm. Phosphatidate phosphatase (periplasmic, n-C18:1), no gene assigned.
- H2O + Phosphatidylglycerophosphate (dihexadecanoyl, n-C16:0) → Phosphatidylglycerol (dihexadecanoyl, n-C16:0) + Phosphate in the periplasm. Phosphatidylglycerol phosphate phosphatase (periplasm, n-C16:0) (EC 3.1.3.27), no gene assigned.
- 2 Phosphatidylglycerol (dihexadecanoyl, n-C16:0) ⇌ Cardiolipin (tetrahexadecanoyl, n-C16:0) + Glycerol in the periplasm. Cardiolipin synthase (periplasmic, n-C16:0), encoded by WP_023646287.1.
- Cardiolipin (tetrahexadecanoyl, n-C16:0) + H2O → H+ + 1,2-dihexadecanoyl-sn-glycerol 3-phosphate + Phosphatidylglycerol (dihexadecanoyl, n-C16:0) in the periplasm. Cardiolipin hydrolase (periplasm, n-C16:0), no gene assigned.
- H2O + 1,2-dihexadecanoyl-sn-glycerol 3-phosphate → 1,2-Diacyl-sn-glycerol (dihexadecanoyl, n-C16:0) + Phosphate in the periplasm. Phosphatidate phosphatase (periplasmic, n-C16:0) (EC 3.1.3.4), no gene assigned.
- H2O + Phosphatidylethanolamine (didodecanoyl, n-C12:0) → 2-Acyl-sn-glycero-3-phosphoethanolamine (n-C12:0) + Dodecanoate (n-C12:0) + H+ in the periplasm. Phospholipase A1 (phosphatidylethanolamine, n-C12:0) (periplasm), no gene assigned.
- H2O + Phosphatidylethanolamine (ditetradecanoyl, n-C14:0) → 2-Acyl-sn-glycero-3-phosphoethanolamine (n-C14:0) + H+ + Tetradecanoate (n-C14:0) in the periplasm. Phospholipase A1 (phosphatidylethanolamine, n-C14:0) (periplasm), no gene assigned.
- H2O + Phosphatidylethanolamine (ditetradec-7-enoyl, n-C14:1) → 2-Acyl-sn-glycero-3-phosphoethanolamine (n-C14:1) + H+ + Tetradecenoate (n-C14:1) in the periplasm. Phospholipase A1 (phosphatidylethanolamine, n-C14:1) (periplasm), no gene assigned.
- H2O + Phosphatidylethanolamine (dihexadec-9enoyl, n-C16:1) → 2-Acyl-sn-glycero-3-phosphoethanolamine (n-C16:1) + H+ + Hexadecenoate (n-C16:1) in the periplasm. Phospholipase A1 (phosphatidylethanolamine, n-C16:1) (periplasm), no gene assigned.
- H2O + Phosphatidylethanolamine (dioctadecanoyl, n-C18:0) → 2-Acyl-sn-glycero-3-phosphoethanolamine (n-C18:0) + H+ + Octadecanoate (n-C18:0) in the periplasm. Phospholipase A1 (phosphatidylethanolamine, n-C18:0) (periplasm) (EC 3.1.1.32), no gene assigned.
- H2O + Phosphatidylethanolamine (dioctadec-11-enoyl, n-C18:1) → 2-Acyl-sn-glycero-3-phosphoethanolamine (n-C18:1) + H+ + Octadecenoate (n-C18:1) in the periplasm. Phospholipase A1 (phosphatidylethanolamine, n-C18:1) (periplasm), no gene assigned.
- H2O + Phosphatidylglycerol (ditetradecanoyl, n-C14:0) → 2-Acyl-sn-glycero-3-phosphoglycerol (n-C14:0) + H+ + Tetradecanoate (n-C14:0) in the periplasm. Phospholipase A1 (phosphatidylglycerol, n-C14:0) (periplasm), no gene assigned.
- H2O + Phosphatidylglycerol (ditetradec-7-enoyl, n-C14:1) → 2-Acyl-sn-glycero-3-phosphoglycerol (n-C14:1) + H+ + Tetradecenoate (n-C14:1) in the periplasm. Phospholipase A1 (phosphatidylglycerol, n-C14:1) (periplasm), no gene assigned.
- H2O + Phosphatidylglycerol (dihexadec-9-enoyl, n-C16:1) → 2-Acyl-sn-glycero-3-phosphoglycerol (n-C16:1) + H+ + Hexadecenoate (n-C16:1) in the periplasm. Phospholipase A1 (phosphatidylglycerol, n-C16:1) (periplasm), no gene assigned.
- H2O + Phosphatidylglycerol (dioctadecanoyl, n-C18:0) → 2-Acyl-sn-glycero-3-phosphoglycerol (n-C18:0) + H+ + Octadecanoate (n-C18:0) in the periplasm. Phospholipase A1 (phosphatidylglycerol, n-C18:0) (periplasm), no gene assigned.
- H2O + Phosphatidylglycerol (dioctadec-11-enoyl, n-C18:1) → 2-Acyl-sn-glycero-3-phosphoglycerol (n-C18:1) + H+ + Octadecenoate (n-C18:1) in the periplasm. Phospholipase A1 (phosphatidylglycerol, n-C18:1) (periplasm), no gene assigned.
- H2O + Phosphatidylethanolamine (dihexadecanoyl, n-C16:0) → 1-Acyl-sn-glycero-3-phosphoethanolamine (n-C16:0) + H+ + Hexadecanoate (n-C16:0) in the periplasm. Phospholipase A2 (phosphatidylethanolamine, n-C16:0) (periplasm), no gene assigned.
- 1-Acyl-sn-glycero-3-phosphoethanolamine (n-C16:0) + H2O → Sn-Glycero-3-phosphoethanolamine + H+ + Hexadecanoate (n-C16:0) in the periplasm. Lysophospholipase L1 (2-acylglycerophosphoethanolamine, n-C16:0) (periplasm), no gene assigned.

Subsystem: Glycerophospholipid metabolism